Tyrosine, Tryptophan, and Phenylalanine Metabolism in Arcobacter skirrowii L403
Subsystem of EMBL GEMs Arcobacter skirrowii L403, a genome-scale metabolic model of Arcobacter skirrowii L403. It holds 19 reactions and 22 genes.
The model file names no subsystems; reactions are grouped by the subsystem or pathway that their identifiers have in BiGG, VMH, KEGG or MetaCyc, so a group may be only a fragment of its pathway.

1. 3-deoxy-D-arabino-heptulosonate 7-phosphate synthetase, EC 2.5.1.54
   D-Erythrose 4-phosphate + H2O + Phosphoenolpyruvate -> 2-Dehydro-3-deoxy-D-arabino-heptonate 7-phosphate + Phosphate  (cytosol)
   Genes: WP_066352837.1

2. 3-dehydroquinate synthase, EC 4.2.3.4
   2-Dehydro-3-deoxy-D-arabino-heptonate 7-phosphate -> 3-Dehydroquinate + Phosphate  (cytosol)
   Genes: WP_066161483.1

3. 3-dehydroquinate dehydratase, irreversible, EC 4.2.1.10
   3-Dehydroquinate -> 3-Dehydroshikimate + H2O  (cytosol)
   Genes: WP_066160530.1

4. Shikimate dehydrogenase, EC 1.1.1.282
   3-Dehydroshikimate + H+ + NADPH <-> NADP+ + Shikimate  (cytosol)
   Genes: WP_066408808.1

5. Shikimate kinase, EC 2.7.1.71
   ATP + Shikimate -> ADP + H+ + Shikimate 5-phosphate  (cytosol)
   Genes: WP_082946413.1

6. 3-phosphoshikimate 1-carboxyvinyltransferase, EC 2.5.1.19
   Phosphoenolpyruvate + Shikimate 5-phosphate <-> 5-O-(1-Carboxyvinyl)-3-phosphoshikimate + Phosphate  (cytosol)
   Genes: WP_066409610.1

7. Chorismate synthase, EC 4.2.3.5
   5-O-(1-Carboxyvinyl)-3-phosphoshikimate -> Chorismate + Phosphate  (cytosol)
   Genes: WP_066407745.1

8. Anthranilate synthase, EC 4.1.3.27
   Chorismate + L-Glutamine -> Anthranilate + L-Glutamate + H+ + Pyruvate  (cytosol)
   Genes: WP_066407338.1 or WP_066407782.1 or (WP_066407338.1 and WP_066407782.1)

9. Anthranilate phosphoribosyltransferase, EC 2.4.2.18
   Anthranilate + 5-Phospho-alpha-D-ribose 1-diphosphate -> Diphosphate + N-(5-Phospho-D-ribosyl)anthranilate  (cytosol)
   Genes: WP_066407338.1 or WP_066407782.1 or WP_066407876.1

10. Phosphoribosylanthranilate isomerase (irreversible), EC 5.3.1.24
   N-(5-Phospho-D-ribosyl)anthranilate -> 1-(2-Carboxyphenylamino)-1-deoxy-D-ribulose 5-phosphate  (cytosol)
   Genes: WP_066161464.1

11. Indole-3-glycerol-phosphate synthase, EC 4.1.1.48
   1-(2-Carboxyphenylamino)-1-deoxy-D-ribulose 5-phosphate + H+ -> C'-(3-Indolyl)-glycerol 3-phosphate + CO2 + H2O  (cytosol)
   Genes: WP_066407534.1

12. Tryptophan synthase (indoleglycerol phosphate), EC 4.2.1.20
   C'-(3-Indolyl)-glycerol 3-phosphate + L-Serine -> Glyceraldehyde 3-phosphate + H2O + L-Tryptophan  (cytosol)
   Genes: WP_066407430.1 or (WP_066160022.1 and WP_066407430.1) or (WP_066407430.1 and WP_066408777.1)

13. Tryptophan synthase (indoleglycerol phosphate), EC 4.2.1.20
   C'-(3-Indolyl)-glycerol 3-phosphate -> Glyceraldehyde 3-phosphate + Indole  (cytosol)
   Genes: WP_066407430.1

14. Tryptophan synthase (indole), EC 4.2.1.20
   Indole + L-Serine -> H2O + L-Tryptophan  (cytosol)
   Genes: WP_066160022.1 or WP_066408777.1

15. Phenylalanine transaminase, EC 2.6.1.9
   2-Oxoglutarate + L-Phenylalanine <-> L-Glutamate + Phenylpyruvate  (cytosol)
   Genes: WP_066160292.1 or WP_066407151.1 or WP_066408700.1 or WP_066409072.1 or WP_066409648.1

16. Tyrosine transaminase, EC 2.6.1.1, 2.6.1.5, 2.6.1.57
   2-Oxoglutarate + L-Tyrosine <-> 3-(4-Hydroxyphenyl)pyruvate + L-Glutamate  (cytosol)
   Genes: WP_066407151.1 or WP_066408700.1 or WP_066409072.1 or WP_066409648.1

17. Chorismate mutase, EC 5.4.99.5
   Chorismate -> Prephenate  (cytosol)
   Genes: WP_066356645.1

18. Prephenate dehydrogenase, EC 1.3.1.12
   NAD+ + Prephenate -> 3-(4-Hydroxyphenyl)pyruvate + CO2 + NADH  (cytosol)
   Genes: WP_066408525.1

19. Prephenate dehydratase, EC 4.2.1.91
   H+ + Prephenate -> CO2 + H2O + Phenylpyruvate  (cytosol)
   Genes: WP_066356645.1

Genes: WP_066407338.1, WP_066407782.1, WP_066407876.1, WP_066356645.1, WP_066407745.1, WP_066352837.1, WP_066161483.1, WP_066160530.1, WP_066407534.1, WP_066160292.1, WP_066407151.1, WP_066408700.1, WP_066409072.1, WP_066409648.1, WP_066408525.1, WP_066161464.1, WP_066409610.1, WP_066408808.1, WP_082946413.1, WP_066407430.1, WP_066160022.1, WP_066408777.1